Fatty acid beta-oxidation in Saccharomonospora marina XMU15

Class: Lipid metabolism. Proteins placed by automatic annotation (unreviewed entries).

Member: 3-hydroxyacyl-CoA dehydrogenase (EC 1.1.1.35). Genes: SacmaDRAFT_4308 (H5X7Z5)
  a (3S)-3-hydroxyacyl-CoA + NAD(+) = a 3-oxoacyl-CoA + NADH + H(+) [RHEA:22432]
Other members. Genes: SacmaDRAFT_2769 (H5X2S0)
